Taurine biosynthesis in Heterorhabditis bacteriophora

Class: Organosulfur biosynthesis. Proteins placed by automatic annotation (unreviewed entries).

Sub-pathway: hypotaurine from L-cysteine
Step 1 of 2: cysteine dioxygenase (EC 1.13.11.20). Genes: A0A1I7WFD6, A0A1I7WTN2
  L-cysteine + O2 = 3-sulfino-L-alanine + H(+) [RHEA:20441]
